Ergothioneine biosynthesis in Conexibacter woesei DSM 14684

Class: Amino-acid biosynthesis. Proteins placed by automatic annotation (unreviewed entries).

Member: L-histidine N(alpha)-methyltransferase (EC 2.1.1.44). Genes: egtD (Cwoe_4694, D3FA12)
  L-histidine + 3 S-adenosyl-L-methionine = hercynine + 3 S-adenosyl-L-homocysteine + 3 H(+) [RHEA:38471]
